Organism: Cohnella fermenti. Proteins placed by automatic annotation (unreviewed entries).

Member: glucuronate isomerase (EC 5.3.1.12). Genes: uxaC (E6C55_27750, A0A4S4BIH7)
  D-glucuronate = D-fructuronate [RHEA:13049]
  aldehydo-D-galacturonate = keto-D-tagaturonate [RHEA:27702]
Member: mannonate dehydratase (EC 4.2.1.8). Genes: uxuA (E6C55_27740, A0A4S4BHA7), E6C55_18735 (A0A4S4BPC3)
  D-mannonate = 2-dehydro-3-deoxy-D-gluconate + H2O [RHEA:20097]
Member: glucuronate isomerase (EC 5.3.1.12). Genes: uxaC (E6C55_08435, A0A4S4C246)
  aldehydo-D-galacturonate = keto-D-tagaturonate [RHEA:27702]
  D-glucuronate = D-fructuronate [RHEA:13049]

Pathway: pentose and glucuronate interconversion (carbohydrate metabolism) in Cohnella fermenti.
